One subsystem of EMBL GEMs Thalassospira profundimaris WP0211, a genome-scale metabolic model of Thalassospira profundimaris WP0211: 9 reactions and 7 genes.
The model file names no subsystems; reactions are grouped by the subsystem or pathway that their identifiers have in BiGG, VMH, KEGG or MetaCyc, so a group may be only a fragment of its pathway.

reaction | equation | compartment | EC | gene rule | PMID
L-alanine dehydrogenase | L-Alanine + H2O + NAD+ -> H+ + NADH + Ammonium + Pyruvate | cytosol | 1.4.1.1 | WP_008891398.1 | -
Citramalate synthase | Acetyl-CoA + H2O + Pyruvate -> CoA + H+ + Citramalate | cytosol | - | WP_008891600.1 | -
Citramalate dehydratase | Citramalate <-> H2O + Citraconate | cytosol | - | - | -
3-methylmalate hydratase | H2O + Citraconate <-> D-erythro-3-Methylmalate | cytosol | 4.2.1.35 | - | -
3-methylmalate dehydrogenase | NAD+ + D-erythro-3-Methylmalate -> H+ + NADH + 2-methyl-3-oxosuccinate | cytosol | 1.1.1 | WP_008889808.1 | -
2-methyl-3-oxosuccinate decarboxylation | H+ + 2-methyl-3-oxosuccinate -> 2-Oxobutanoate + CO2 | cytosol | 4.1.1.3 | none (spontaneous) | -
Carboxyspermidine dehydrogenase | L-Aspartate 4-semialdehyde + H+ + NADPH + Putrescine -> H2O + NADP+ + Carboxyspermidine | cytosol | 1.5.1.43 | WP_008890014.1 | -
Carboxynorspermidine decarboxylase | H+ + Carboxyspermidine -> CO2 + Spermidine | cytosol | 4.1.1.96 | WP_008890015.1 | -
Ornithine transacetylase | N2-Acetyl-L-ornithine + L-Glutamate <-> N-Acetyl-L-glutamate + Ornithine | cytosol | 2.3.1.35 | WP_008888375.1 or WP_008889211.1 | -

Subsystem: Amino Acid Metabolism